Fructose and mannose metabolism in Gemella haemolysans M341
Subsystem of AGORA2 Gemella haemolysans M341, a genome-scale metabolic model of Gemella haemolysans M341, version 2.01. It holds 11 reactions and 19 genes.
Reactions are grouped by the subsystem they have in other AGORA2 strains.

1. ATP:erythritol 4-phosphotransferase
   ATP + Erythritol ⇌ ADP + D-Erythritol 4-phosphate  (cytoplasm)
   Genes: HMPREF0428_RS07350 or WP_003147597.1

2. D-Fructose 1-Phosphate D-Glyceraldehyde-3-Phosphate-Lyase, EC 4.1.2.13
   D-Fructose 1-phosphate ⇌ Dihydroxyacetone phosphate + D-Glyceraldehyde  (cytoplasm)
   Genes: HMPREF0428_RS00615

3. Fructose-2, 6-Bisphosphate 2-Phosphatase, EC 3.1.3.46
   beta-D-fructofuranose 2,6-bisphosphate(4-) + H2O → D-Fructose 6-phosphate + phosphate  (cytoplasm)
   Genes: HMPREF0428_RS05095

4. mannitol-1-phosphate 5-dehydrogenase, EC 1.1.1.17
   D-Mannitol 1-phosphate + NAD+ ⇌ D-Fructose 6-phosphate + H+ + NADH  (cytoplasm)
   Genes: WP_003146222.1 or HMPREF0428_RS01695 or WP_003146222.1 or HMPREF0428_RS01695

5. Mannose-6-Phosphate Isomerase, EC 5.3.1.8
   D-Mannose 6-phosphate ⇌ D-Fructose 6-phosphate  (cytoplasm)
   Genes: WP_003147454.1 or HMPREF0428_RS06700

6. sorbitol-6-phosphate dehydrogenase, EC 1.1.1.140
   NAD+ + D-Sorbitol 6-phosphate ⇌ D-Fructose 6-phosphate + H+ + NADH  (cytoplasm)
   Genes: HMPREF0428_RS08925 or WP_003147947.1 or HMPREF0428_RS08925 or WP_003147947.1

7. Fucokinase, EC 2.7.1.52
   ATP + L-fucose → ADP + L-Fucose 1-phosphate + H+  (cytoplasm)
   Genes: HMPREF0428_RS07795 or WP_003147679.1

8. D-Sorbitol Dehydrogenase (D-Fructose Producing), EC 1.1.1.14, 1.1.1.15
   NAD+ + D-glucitol → D-Fructose + H+ + NADH  (cytoplasm)
   Genes: WP_003147179.1

9. Hexokinase (D-Fructose:ATP), EC 2.7.1.1, 2.7.1.4
   ATP + D-Fructose → ADP + D-Fructose 6-phosphate + H+  (cytoplasm)
   Genes: HMPREF0428_RS05535 or WP_003147207.1

10. xylose isomerase, EC 5.3.1.5
   D-glucose ⇌ D-Fructose  (cytoplasm)
   Genes: HMPREF0428_RS03310 or WP_003146675.1

11. salicylaldehyde:NAD+ oxidoreductase
   H2O + NAD+ + Salicylaldehyde ⇌ 2 H+ + NADH + Salicylic acid, o-Hydroxybenzoic acid  (cytoplasm)
   Genes: HMPREF0428_RS05760 or WP_003147262.1

Genes: HMPREF0428_RS07350, WP_003147597.1, HMPREF0428_RS00615, HMPREF0428_RS05095, HMPREF0428_RS07795, WP_003147679.1, HMPREF0428_RS05535, WP_003147207.1, WP_003146222.1, HMPREF0428_RS01695, WP_003147454.1, HMPREF0428_RS06700, WP_003147179.1, HMPREF0428_RS08925, WP_003147947.1, HMPREF0428_RS05760, WP_003147262.1, HMPREF0428_RS03310, WP_003146675.1